One subsystem of AGORA2 Lactobacillus versmoldensis DSM 14857 KCTC 3814, a genome-scale metabolic model of Lactobacillus versmoldensis DSM 14857 KCTC 3814, version 2.01: 11 reactions and 12 genes.
Reactions are grouped by the subsystem they have in other AGORA2 strains.

reaction | equation | compartment | EC | gene rule | PMID
adenylsuccinate lyase | N6-(1,2-Dicarboxyethyl)-AMP <=> AMP + Fumarate | cytoplasm | 4.3.2.2 | FC27_RS09090 | -
adenylosuccinate lyase | (S)-2-[5-Amino-1-(5-phospho-D-ribosyl)imidazole-4-carboxamido]succinate <=> 5-Amino-1-(5-Phospho-D-ribosyl)imidazole-4-carboxamide + Fumarate | cytoplasm | 4.3.2.2 | FC27_RS09090 | -
Phosphoribosylaminoimidazolecarboxamide Formyltransferase | 10-Formyltetrahydrofolate + 5-Amino-1-(5-Phospho-D-ribosyl)imidazole-4-carboxamide <=> 5-Formamido-1-(5-phospho-D-ribosyl)imidazole-4-carboxamide + 5,6,7,8-Tetrahydrofolate | cytoplasm | 2.1.2.3 | FC27_RS00585 and FC27_RS00585 | -
IMP Cyclohydrolase | H2O + IMP <=> 5-Formamido-1-(5-phospho-D-ribosyl)imidazole-4-carboxamide | cytoplasm | 2.1.2.3, 3.5.4.10 | FC27_RS00585 and FC27_RS00585 | -
Glutamine Phosphoribosyldiphosphate Amidotransferase | L-glutamine + H2O + 5-Phospho-alpha-D-ribose 1-diphosphate => L-glutamate + Diphosphate + 5-Phospho-beta-D-ribosylamine | cytoplasm | 2.4.2.14 | FC27_RS00570 | -
phosphoribosylglycinamide synthetase | ATP + Glycine + 5-Phospho-beta-D-ribosylamine => ADP + N1-(5-Phospho-D-ribosyl)glycinamide + H+ + phosphate | cytoplasm | 6.3.4.13 | FC27_RS00590 | -
phosphoribosylglycinamide formyltransferase, irreversible | 10-Formyltetrahydrofolate + N1-(5-Phospho-D-ribosyl)glycinamide => N2-Formyl-N1-(5-phospho-D-ribosyl)glycinamide + H+ + 5,6,7,8-Tetrahydrofolate | cytoplasm | 2.1.2.2 | FC27_RS00580 | -
Phosphoribosylformylglycinamidine Synthase | ATP + N2-Formyl-N1-(5-phospho-D-ribosyl)glycinamide + L-glutamine + H2O => ADP + 2-(Formamido)-N1-(5-phospho-D-ribosyl)acetamidine + L-glutamate + H+ + phosphate | cytoplasm | 6.3.5.3 | FC27_RS00565 and FC27_RS00560 and FC27_RS00555 | -
phosphoribosylaminoimidazole synthase | ATP + 2-(Formamido)-N1-(5-phospho-D-ribosyl)acetamidine => ADP + 5-amino-1-(5-phospho-D-ribosyl)imidazole + 2 H+ + phosphate | cytoplasm | 6.3.3.1 | FC27_RS00575 | -
Phosphoribosylaminoimidazole carboxylase | 5-amino-1-(5-phospho-D-ribosyl)imidazole + ATP + Bicarbonate => 5-amino-1-(5-phospho-D-ribosyl)imidazole-4-carboxylate + ADP + H+ + phosphate | cytoplasm | 4.1.1.21 | FC27_RS00540 and FC27_RS00545 | -
phosphoribosylaminoimidazolesuccinocarboxamide synthase | 5-amino-1-(5-phospho-D-ribosyl)imidazole-4-carboxylate + L-aspartate + ATP => (S)-2-[5-Amino-1-(5-phospho-D-ribosyl)imidazole-4-carboxamido]succinate + ADP + H+ + phosphate | cytoplasm | 6.3.2.6 | FC27_RS00550 | -

Genes: FC27_RS09090, FC27_RS00585, FC27_RS00540, FC27_RS00545, FC27_RS00580, FC27_RS00570, FC27_RS00590, FC27_RS00575, FC27_RS00550, FC27_RS00565, FC27_RS00560, FC27_RS00555

Subsystem: Purine synthesis